Organism: Glycine max
Source: MapMan bin assignment (PLAZA 5.0)

Genes assigned to this bin (2):
- ALDH7B1 (aldehyde dehydrogenase family 7 member B1)
- ALDH7B2 (aldehyde dehydrogenase family 7 member B2)

MapMan bin: Amino acid metabolism > degradation > lysine > piperideine-6-carboxylate dehydrogenase
Identifier: 4.2.4.2
Parent bin: Amino acid metabolism > degradation > lysine
